KDO(2)-lipid A biosynthesis in Campylobacter devanensis

Class: Glycolipid biosynthesis. Proteins placed by automatic annotation (unreviewed entries).

Other members. Genes: acpP2 (CIGN_1298, A0A1X9STF4)
